Organism: Zea mays. PlantSEED functional roles with their genes and reactions; genes were assigned by protein similarity to curated Arabidopsis enzymes.

Phenylalanine ammonia-lyase (EC 4.3.1.24)
  genes: LOC103653804 (GRMZM2G160541_P01), LOC100281532 (GRMZM2G063917_P01), GRMZM2G139624_P01, LOC100384215 (GRMZM2G441347_P01), LOC100285115 (GRMZM2G081582_P01), LOC103627433 (GRMZM2G334660_P01), LOC100381820 (GRMZM2G170692_P01), GRMZM2G453882_P01, LOC100273579 (GRMZM2G029048_P01), GRMZM2G326335_P01, LOC103655990 (GRMZM2G153871_P01), GRMZM2G369845_P01, LOC542258 (GRMZM2G074604_P01), GRMZM2G447436_P01, LOC100281042 (GRMZM2G118345_P01), GRMZM2G386486_P01
  L-Phenylalanine <=> NH3 + (E)-Cinnamate
  L-Tyrosine => NH3 + 4-Coumarate
Trans-cinnamate 4-monooxygenase (EC 1.14.13.11)
  genes: LOC100272756 (GRMZM2G147245_P01), LOC100284998 (GRMZM2G028677_P01), LOC100272801 (GRMZM2G139874_P01), LOC103636555 (GRMZM2G010468_P01)
  NADPH + O2 + H+ + (E)-Cinnamate => H2O + NADP + 4-Coumarate
Ferulate-5-hydroxylase (EC 1.14.13.-)
  genes: AC210173.4_FGP005, LOC100273589 (GRMZM2G100158_P01)
  NADPH + O2 + H+ + Ferulaldehyde => H2O + NADP + 5-Hydroxyconiferaldehyde
  NADPH + O2 + H+ + Ferulate => H2O + NADP + 5-Hydroxyferulate
Coniferyl-aldehyde dehydrogenase (EC 1.2.1.68)
  genes: LOC103629801 (GRMZM2G122172_P01), LOC103637346 (GRMZM2G407949_P01), LOC541914 (GRMZM2G097706_P03), LOC541913 (GRMZM2G071021_P01), GRMZM2G380438_P01
  H2O + NADP + Sinapaldehyde => NADPH + 2 H+ + Sinapate
  H2O + NAD + Ferulaldehyde <=> NADH + 2 H+ + Ferulate
  H2O + NADP + Ferulaldehyde <=> NADPH + 2 H+ + Ferulate

PlantSEED subsystem: Phenylpropanoids general biosynthesis.
Class: Cell wall
MetaCyc pathways covered: ferulate and sinapate biosynthesis; trans-cinnamoyl-CoA biosynthesis; phenylpropanoid biosynthesis, initial reactions